A KEGG organism pathway
Organism: Labilibaculum antarcticum (Prokaryotes > Bacteria > Bacteroidota > Labilibaculum)
Genes are placed on KEGG's reference pathway by orthology. The organism may not use every step.

Reaction sequence 1:
(1) Pyruvate => (R)-2-Methylmalate. Acetyl-CoA + Pyruvate + H2O <=> (R)-2-Methylmalate + CoA (R07399, EC 2.3.3.21). Catalysed by (R)-citramalate synthase: ALGA_0733.
(2) (R)-2-Methylmalate <=> 2-Methylmaleate. (R)-2-Methylmalate <=> 2-Methylmaleate + H2O (R03896, EC 4.2.1.35). Catalysed by 3-isopropylmalate/(R)-2-methylmalate dehydratase large subunit: ALGA_0735, ALGA_2833, ALGA_2834; 3-isopropylmalate/(R)-2-methylmalate dehydratase small subunit: ALGA_0734.
(3) 2-Methylmaleate <=> D-erythro-3-Methylmalate. 2-Methylmaleate + H2O <=> D-erythro-3-Methylmalate (R03898, EC 4.2.1.35). Catalysed by 3-isopropylmalate/(R)-2-methylmalate dehydratase large subunit: ALGA_0735, ALGA_2833, ALGA_2834; 3-isopropylmalate/(R)-2-methylmalate dehydratase small subunit: ALGA_0734.
(4) D-erythro-3-Methylmalate <=> 2-Oxobutanoate. 2-Oxobutanoate + CO2 + NADH + H+ <=> D-erythro-3-Methylmalate + NAD+ (R00994, EC 1.1.1.85). Catalysed by 3-isopropylmalate dehydrogenase: ALGA_0732.

Further reactions:
Pyruvate => (S)-2-Acetolactate. (S)-2-Acetolactate + CO2 <=> 2 Pyruvate (R00226, EC 2.2.1.6). Catalysed by acetolactate synthase I/II/III large subunit: ALGA_0739, ALGA_2472; acetolactate synthase I/III small subunit: ALGA_0738.
Itaconate <=> Itaconyl-CoA. ATP + Itaconate + CoA <=> ADP + Orthophosphate + Itaconyl-CoA (R02404, EC 6.2.1.5). Catalysed by succinyl-CoA synthetase alpha subunit: ALGA_2001; succinyl-CoA synthetase beta subunit: ALGA_2002.

Name of this pathway: C5-Branched dibasic acid metabolism - Labilibaculum antarcticum
KEGG pathway mbas00660
Class: Metabolism > Carbohydrate metabolism

Modules complete in this genome:
Isoleucine biosynthesis, pyruvate => 2-oxobutanoate (M00535)
